Cytokinins 7-N-glucoside biosynthesis

Organism: Picea abies
Source: Plant Reactome R-PAB-1119292; GO: cytokinin biosynthetic process (GO:0009691)

Inferred computationally, by protein orthology, from the curated rice pathway; names of forms and residue numbers follow that pathway's proteins.

Part of: Hormone signaling, transport, and metabolism

Steps (the source gives no order):

Reaction 1: trans-zeatin+UDP-D-glucose->trans-zeatin-7-N-glucoside+UDP
trans-zeatin + UDP-Glc => trans-zeatin-7-N-glucoside + UDP
Compartment: cytosol
Where:
  UDP-Glc = UDP-alpha-D-glucose(2-)

Reaction 2: dihydrozeatin+UDP-D-glucose->dihydrozeatin-7-N-dihydrozeatin+UDP
dihydrozeatin + UDP-Glc => dihydrozeatin-7-N-dihydrozeatin + UDP
Compartment: cytosol

Reaction 3: isopentenyladenine+UDP-D-glucose->isopentenyladenine-7-N-glucoside+UDP
isopentenyladenine + UDP-Glc => isopentenyladenine-7-N-glucoside + UDP
Compartment: cytosol
Where:
  isopentenyladenine = N(6)-dimethylallyladenine

Reaction 4: benzyladenine+UDP-D-glucose->benzyladenine-7-N-glucoside+UDP
benzyladenine + UDP-Glc => benzyladenine-7-N-glucoside + UDP
Compartment: cytosol
Where:
  benzyladenine = N-benzyladenine

Reaction 5: kinetin+UDP-D-glucose->kinetin-7-N-glucoside+UDP
kinetin + UDP-Glc => kinetin-7-N-glucoside + UDP
Compartment: cytosol

Reaction 6: cis-zeatin+UDP-D-glucose->cis-zeatin-7-N-glucoside+UDP
cis-zeatin + UDP-Glc => cis-zeatin-7-N-glucoside + UDP
Compartment: cytosol
Catalyst: UDP glucosyltransferase, hexosyltransferase activity (EC 2.4.1)
Where:
  UDP glucosyltransferase = any of Homologues of UDP-glucoronosyl and UDP-glucosyl transferase domain containing protein (LOC_OS07G13660.1), Homologues of UDP-glucoronosyl and UDP-glucosyl transferase (LOC_OS02G11640.1)
  Homologues of UDP-glucoronosyl and UDP-glucosyl transferase domain containing protein (LOC_OS07G13660.1) = any of MA_834081g0010, MA_1443g0010
  Homologues of UDP-glucoronosyl and UDP-glucosyl transferase (LOC_OS02G11640.1) = any of MA_103636g0020, MA_11273g0020, MA_10434729g0020, MA_158042g0010, MA_11273g0010, MA_901161g0010, MA_495649g0010, MA_104361g0010, MA_10436818g0010, MA_10426914g0010, MA_127040g0010, MA_183236g0010, MA_9188108g0010, MA_10435730g0010, MA_10425895g0020, MA_41382g0010, MA_159942g0010, MA_5882773g0010, MA_70127g0010, MA_10155866g0010, MA_22936g0010, MA_5905908g0010, MA_103506g0010, MA_705145g0010, MA_10433869g0010

Reaction 7: trans-zeatin-O-glucoside+UDP-D-glucose->trans-zeatin-O-glucoside-7-N-glucoside+UDP
trans-zeatin-O-glucoside + UDP-Glc => trans-zeatin-O-glucoside-7-N-glucoside + UDP
Compartment: cytosol

Members (27): MA_10155866g0010, MA_103506g0010, MA_103636g0020, MA_10425895g0020, MA_10426914g0010, MA_10433869g0010, MA_10434729g0020, MA_10435730g0010, MA_104361g0010, MA_10436818g0010, MA_11273g0010, MA_11273g0020, MA_127040g0010, MA_1443g0010, MA_158042g0010, MA_159942g0010, MA_183236g0010, MA_22936g0010, MA_41382g0010, MA_495649g0010, MA_5882773g0010, MA_5905908g0010, MA_70127g0010, MA_705145g0010, MA_834081g0010, MA_901161g0010, MA_9188108g0010